Vesicle trafficking > anterograde trafficking > protein cargo receptor activities
Spirodela polyrhiza, MapMan bin assignment (MapMan store resource 545)

Identifier: 22.1.2
Parent bin: Vesicle trafficking > anterograde trafficking
Child terms with annotated genes: Vesicle trafficking > anterograde trafficking > protein cargo receptor activities > P24 GPI-anchor protein cargo receptor complex (7); Vesicle trafficking > anterograde trafficking > protein cargo receptor activities > membrane protein cargo receptor (CNIH) (3)

Vesicle trafficking > anterograde trafficking > protein cargo receptor activities > P24 GPI-anchor protein cargo receptor complex (7):
spipo4g0026700, spipo3g0088600, spipo12g0017500, spipo15g0022700, spipo0g0069300, spipo2g0018500, spipo4g0008100

Vesicle trafficking > anterograde trafficking > protein cargo receptor activities > membrane protein cargo receptor (CNIH) (3):
- spipo1g0094800
- spipo10g0022900
- spipo11g0029100
